Organism: Glycine max
Source: MapMan bin assignment (MapMan store resource 533)

Genes assigned to this bin (4):
- LOC100813782 (inner membrane protein PPF-1, chloroplastic)
- LOC100815190 (ALBINO3-like protein 1, chloroplastic)
- LOC100817173 (inner membrane protein PPF-1, chloroplastic)
- LOC100802546 (ALBINO3-like protein 1, chloroplastic)

MapMan bin: Protein translocation > chloroplast > thylakoid membrane SRP insertion system > membrane insertase (ALB3/ALB4)
Identifier: 23.1.7.5
Parent bin: Protein translocation > chloroplast > thylakoid membrane SRP insertion system
